Organism: Actinokineospora iranica. Proteins placed by automatic annotation (unreviewed entries).

Other members. Genes: pafA (SAMN05216174_101121, A0A1G6IVT5)

Pathway: protein pupylation (protein modification) in Actinokineospora iranica.
